Pathway: Carbon fixation in photosynthetic organisms - Pochonia chlamydosporia
KEGG pathway pchm00710
Organism: Pochonia chlamydosporia (Eukaryotes > Fungi > Ascomycetes > Sordariomycetes)
Genes are placed on KEGG's reference pathway by orthology. The organism may not use every step.
Only part of this genome's gene assignments is listed here.
Class: Metabolism > Energy metabolism

Reductive pentose phosphate cycle (Calvin cycle) (module M00165, partly present)
(1) CO2 + D-Ribulose 1,5-bisphosphate => 3-Phospho-D-glycerate. Reaction R00024.
(2) 3-Phospho-D-glycerate => 3-Phospho-D-glyceroyl phosphate. ATP + 3-Phospho-D-glycerate <=> ADP + 3-Phospho-D-glyceroyl phosphate (R01512, EC 2.7.2.3). Catalysed by phosphoglycerate kinase: VFPPC_10217.
(3) 3-Phospho-D-glyceroyl phosphate => D-Glyceraldehyde 3-phosphate. D-Glyceraldehyde 3-phosphate + Orthophosphate + NAD+ <=> 3-Phospho-D-glyceroyl phosphate + NADH + H+ (R01061, EC 1.2.1.12). Catalysed by glyceraldehyde 3-phosphate dehydrogenase (phosphorylating): VFPPC_00755.
(4) D-Glyceraldehyde 3-phosphate <=> Glycerone phosphate (R01015, EC 5.3.1.1). Catalysed by triosephosphate isomerase (TIM): VFPPC_02657, VFPPC_03187.
(5) D-Glyceraldehyde 3-phosphate + Glycerone phosphate => D-Fructose 1,6-bisphosphate. D-Fructose 1,6-bisphosphate <=> Glycerone phosphate + D-Glyceraldehyde 3-phosphate (R01068, EC 4.1.2.13). Catalysed by fructose-bisphosphate aldolase, class II: VFPPC_05083, VFPPC_05459, VFPPC_08314.
(6) D-Fructose 1,6-bisphosphate => D-Fructose 6-phosphate. D-Fructose 1,6-bisphosphate + H2O <=> D-Fructose 6-phosphate + Orthophosphate (R00762, EC 3.1.3.11). Catalysed by fructose-1,6-bisphosphatase I: VFPPC_01646.
(7) D-Fructose 6-phosphate + D-Glyceraldehyde 3-phosphate <=> D-Erythrose 4-phosphate + D-Xylulose 5-phosphate (R01067, EC 2.2.1.1). Catalysed by transketolase: VFPPC_03147.
(8) D-Erythrose 4-phosphate + Glycerone phosphate => Sedoheptulose 1,7-bisphosphate. Sedoheptulose 1,7-bisphosphate <=> Glycerone phosphate + D-Erythrose 4-phosphate (R01829, EC 4.1.2.13). Catalysed by fructose-bisphosphate aldolase, class II: VFPPC_05083, VFPPC_05459, VFPPC_08314.
(9) From the product of step 7: D-Erythrose 4-phosphate + D-Fructose 6-phosphate => Sedoheptulose 7-phosphate + D-Glyceraldehyde 3-phosphate. Sedoheptulose 7-phosphate + D-Glyceraldehyde 3-phosphate <=> D-Erythrose 4-phosphate + D-Fructose 6-phosphate (R08575, EC 2.2.1.2). Catalysed by transaldolase: VFPPC_04004, VFPPC_08546, VFPPC_17919.
(10) From the product of step 8: Sedoheptulose 1,7-bisphosphate => Sedoheptulose 7-phosphate. Sedoheptulose 1,7-bisphosphate + H2O <=> Sedoheptulose 7-phosphate + Orthophosphate (R01845, EC 3.1.3.37). Catalysed by sedoheptulose-bisphosphatase: VFPPC_04181.
(11) Sedoheptulose 7-phosphate + D-Glyceraldehyde 3-phosphate <=> D-Ribose 5-phosphate + D-Xylulose 5-phosphate (R01641, EC 2.2.1.1). Catalysed by transketolase: VFPPC_03147.
(12) D-Ribose 5-phosphate <=> D-Ribulose 5-phosphate (R01056, EC 5.3.1.6). Catalysed by ribose 5-phosphate isomerase A: VFPPC_07095; ribose 5-phosphate isomerase B: VFPPC_03186.
(13) From the product of step 11: D-Xylulose 5-phosphate => D-Ribulose 5-phosphate. D-Ribulose 5-phosphate <=> D-Xylulose 5-phosphate (R01529, EC 5.1.3.1). Catalysed by ribulose-phosphate 3-epimerase: VFPPC_00481.
(14) D-Ribulose 5-phosphate => D-Ribulose 1,5-bisphosphate. Reaction R01523.

C4-dicarboxylic acid cycle, phosphoenolpyruvate carboxykinase type (module M00170, partly present)
(1) Phosphoenolpyruvate => Oxaloacetate. Reaction R00345.
(2) Oxaloacetate <=> L-Aspartate. L-Aspartate + 2-Oxoglutarate <=> Oxaloacetate + L-Glutamate (R00355, EC 2.6.1.1). Catalysed by aspartate aminotransferase, cytoplasmic: VFPPC_05231; aspartate aminotransferase, mitochondrial: VFPPC_01086.
(3) L-Aspartate <=> Oxaloacetate. Reaction R00355 (VFPPC_05231, VFPPC_01086), as in step 2 of module M00170.
(4) Oxaloacetate => Phosphoenolpyruvate. ATP + Oxaloacetate <=> ADP + Phosphoenolpyruvate + CO2 (R00341, EC 4.1.1.49). Catalysed by phosphoenolpyruvate carboxykinase (ATP): VFPPC_13068.

Further reactions
* Oxaloacetate => (S)-Malate. (S)-Malate + NAD+ <=> Oxaloacetate + NADH + H+ (R00342, EC 1.1.1.37). Catalysed by malate dehydrogenase: VFPPC_03200, VFPPC_07063.
* Pyruvate <=> L-Alanine. L-Alanine + 2-Oxoglutarate <=> Pyruvate + L-Glutamate (R00258, EC 2.6.1.2). Catalysed by alanine transaminase: VFPPC_01427.
* (S)-Malate <=> Pyruvate + CO2. (S)-Malate + NADP+ <=> Pyruvate + CO2 + NADPH + H+ (R00216, EC 1.1.1.40). Catalysed by malate dehydrogenase (oxaloacetate-decarboxylating)(NADP+): VFPPC_05671.
